Propanoate degradation in Mesocricetibacter intestinalis

Class: Organic acid metabolism. Proteins placed by automatic annotation (unreviewed entries).

Member: aconitate hydratase (EC 4.2.1.3); 2-methylisocitrate dehydratase (EC 4.2.1.99). Genes: EDC45_0320 (A0A4R6VFM2)
  citrate = D-threo-isocitrate [RHEA:10336]
  (2S,3R)-3-hydroxybutane-1,2,3-tricarboxylate = 2-methyl-cis-aconitate + H2O [RHEA:17941]
